Organism: Spirodela polyrhiza
Source: MapMan bin assignment (PLAZA 5.0)

Genes assigned to this bin (2):
- Spipo14G0042100
- Spipo9G0031600

MapMan bin: Solute transport > channels > CorA family > metal cation transporter (CorA)
Identifier: 24.3.3.2
Parent bin: Solute transport > channels > CorA family
